Motor proteins - Cryptococcus neoformans var. grubii H99
KEGG pathway cng04814
Organism: Cryptococcus neoformans var. grubii H99 (Eukaryotes > Fungi > Basidiomycetes > Tremellomycetes)
The steps and any description are KEGG's general ones. This genome's genes are matched to them by orthology.
Only part of this genome's gene assignments is listed here.
Class: Cellular Processes > Cell motility

## Genes
- CNAG_03787: tubulin alpha-1A chain [K07374]
- CNAG_01536: myosin heavy chain [K10352]
- CNAG_06971: hypothetical protein [K10357]
- CNAG_06914: tubulin gamma chain [K10389]
- CNAG_05752: kinesin family member C1 [K10405; EC 5.6.1.4]
- CNAG_05894: dynein heavy chain 1, cytosolic [K10413]
- CNAG_04407: dynein intermediate chain, cytosolic [K10415]
- CNAG_06335: centromeric protein E [K11498]
